Ligand: A0A3L6DV48
Organism: Zea mays

Receptors in cell-cell communication lists:
1. A0A317YE25: listed by PlantPhoneDB; from orthologs
2. B6T2C9: listed by PlantPhoneDB; from orthologs
3. B6TG03: listed by PlantPhoneDB; from orthologs
4. B6TLI4: listed by PlantPhoneDB; from orthologs
5. B6U9B7: listed by PlantPhoneDB; from orthologs
6. C4J9I6: listed by PlantPhoneDB; from orthologs